Tetrahydrofolate interconversion in Paenibacillus kribbensis

Class: One-carbon metabolism. Proteins placed by automatic annotation (unreviewed entries).

Member: glycine hydroxymethyltransferase (EC 2.1.2.1). Genes: glyA (B4V02_01960, A0A222WHP1)
  (6R)-5,10-methylene-5,6,7,8-tetrahydrofolate + glycine + H2O = (6S)-5,6,7,8-tetrahydrofolate + L-serine [RHEA:15481]
Member: formate--tetrahydrofolate ligase (EC 6.3.4.3). Genes: fhs (B4V02_18800, A0A222WQZ6)
  (6S)-5,6,7,8-tetrahydrofolate + formate + ATP = (6R)-10-formyltetrahydrofolate + ADP + phosphate [RHEA:20221]
Member: methylenetetrahydrofolate dehydrogenase (NADP(+)) (EC 1.5.1.5); methenyltetrahydrofolate cyclohydrolase (EC 3.5.4.9). Genes: folD (B4V02_10045, A0A222WKL5), folD (B4V02_20665, A0A222WQQ3)
  (6R)-5,10-methylene-5,6,7,8-tetrahydrofolate + NADP(+) = (6R)-5,10-methenyltetrahydrofolate + NADPH [RHEA:22812]
  (6R)-5,10-methenyltetrahydrofolate + H2O = (6R)-10-formyltetrahydrofolate + H(+) [RHEA:23700]
Other members. Genes: B4V02_09610 (A0A222WLT2)
